Organism: Papilio xuthus. Proteins placed by automatic annotation (unreviewed entries).

Member: sulfate adenylyltransferase (EC 2.7.7.4). Genes: RR46_08594 (A0A194Q7P1)
  sulfate + ATP + H(+) = adenosine 5'-phosphosulfate + diphosphate [RHEA:18133]

Pathway: sulfate assimilation (sulfur metabolism) in Papilio xuthus.
